D-mannitol and D-mannose degradation in Gossypium raimondii

Organism: Gossypium raimondii. PlantSEED functional roles with their genes and reactions; genes were assigned by protein similarity to curated Arabidopsis enzymes.

Hexokinase (EC 2.7.1.1)
  genes: Gorai.013G251900.1, Gorai.006G096800.1, Gorai.013G230400.1, Gorai.011G070700.1, Gorai.009G137700.1, Gorai.010G077400.1
  ATP + beta-D-Glucose <=> ADP + H+ + beta-D-Glucose 6-phosphate
  ATP + MANNOSE <=> ADP + H+ + D-mannose-6-phosphate
  ATP + alpha-D-Galactose <=> ADP + H+ + D-Galactose 1-phosphate
  ATP + alpha-D-Glucose <=> ADP + H+ + alpha-D-Glucose 6-phosphate
  ATP + beta-D-Fructose <=> ADP + H+ + beta-D-Fructose 6-phosphate
Mannose-6-phosphate isomerase (EC 5.3.1.8)
  genes: Gorai.007G181800.1, Gorai.008G055300.1
  D-mannose-6-phosphate <=> beta-D-Fructose 6-phosphate

Class: Carbohydrates

MetaCyc pathways covered: D-mannose degradation; mannitol degradation II